Methane metabolism - Endomicrobium proavitum
KEGG pathway epo00680
Organism: Endomicrobium proavitum (Prokaryotes > Bacteria > Elusimicrobiota > Endomicrobium)
The steps and any description are KEGG's general ones. This genome's genes are matched to them by orthology.
Class: Metabolism > Energy metabolism

Methane is metabolized principally by methanotrophs and methanogens in the global carbon cycle. Methanotrophs consume methane as the only source of carbon, while methanogens produce methane as a metabolic byproduct. Methylotrophs, which are microorganisms that can obtain energy for growth by oxidizing one-carbon compounds, such as methanol and methane, are situated between methanotrophs and methanogens. Methanogens can obtain energy for growth by converting a limited number of substrates to methane under anaerobic conditions. Three types of methanogenic pathways are known: CO2 to methane, methanol to methane, and acetate to methane. Methanogens use 2-mercaptoethanesulfonate (CoM; coenzyme M) as the terminal methyl carrier in methanogenesis and have four enzymes for CoM biosynthesis. Coenzyme B-Coenzyme M heterodisulfide reductase (Hdr), requiring for the final reaction steps of methanogenic pathway, is divided into two types: cytoplasmic HdrABC in most methanogens and membrane-bound HdrED in Methanosarcina species. In methanotrophs and methyltrophs methane is oxidized to form formaldehyde, which is at the diverging point for further oxidation to CO2 for energy source and assimilation for biosynthesis. There are three pathways that convert formaldehyde to C2 or C3 compounds: serine pathway, ribulose monophosphate pathway, and xylulose monophosphate pathway. The first two pathways are found in prokaryotes and the third is found in yeast. As a special case of methylotrophs, various amines can be used as carbon sources in trimethylamine metabolism.

Formaldehyde assimilation, ribulose monophosphate pathway (module M00345, partly present):
1) D-Ribulose 5-phosphate + Formaldehyde => D-arabino-Hex-3-ulose 6-phosphate. Reaction R05338. No gene is listed for this step.
2) D-arabino-Hex-3-ulose 6-phosphate => D-Fructose 6-phosphate. Reaction R05339. No gene is listed for this step.
3) D-Fructose 6-phosphate => D-Fructose 1,6-bisphosphate. ATP + D-Fructose 6-phosphate <=> ADP + D-Fructose 1,6-bisphosphate (R00756, EC 2.7.1.11). Catalysed by 6-phosphofructokinase 1: pfkA (Epro_0240).
4) D-Fructose 1,6-bisphosphate <=> D-Glyceraldehyde 3-phosphate. D-Fructose 1,6-bisphosphate <=> Glycerone phosphate + D-Glyceraldehyde 3-phosphate (R01068, EC 4.1.2.13). Catalysed by fructose-bisphosphate aldolase, class II: fbaA (Epro_0027).

Further reactions:
  Glycine => L-Serine. 5,10-Methylenetetrahydrofolate + Glycine + H2O <=> Tetrahydrofolate + L-Serine (R00945, EC 2.1.2.1). Catalysed by glycine hydroxymethyltransferase: glyA (Epro_0953).
  2-Phospho-D-glycerate <=> Phosphoenolpyruvate. 2-Phospho-D-glycerate <=> Phosphoenolpyruvate + H2O (R00658, EC 4.2.1.11). Catalysed by enolase 1/2/3: eno (Epro_1183).
  Acetate <=> Acetyl phosphate. ATP + Acetate <=> ADP + Acetyl phosphate (R00315, EC 2.7.2.1). Catalysed by acetate kinase: ackA (Epro_0347).
  Acetyl phosphate <=> Acetyl-CoA. Acetyl-CoA + Orthophosphate <=> CoA + Acetyl phosphate (R00230, EC 2.3.1.8). Catalysed by phosphate acetyltransferase: pta (Epro_1268).
  Acetate <=> Acetyl-CoA. ATP + Acetate + CoA <=> AMP + Diphosphate + Acetyl-CoA (R00235, EC 6.2.1.1). Catalysed by acetyl-CoA synthetase: acs (Epro_1267).
  3-Phospho-D-glycerate => 3-Phosphonooxypyruvate. 3-Phospho-D-glycerate + NAD+ <=> 3-Phosphonooxypyruvate + NADH + H+ (R01513, EC 1.1.1.95). Catalysed by D-3-phosphoglycerate dehydrogenase / 2-oxoglutarate reductase: serA (Epro_0345).
  CO2 <=> CO. CO + H2O + 2 Oxidized ferredoxin <=> CO2 + 2 Reduced ferredoxin + 2 H+ (R07157, EC 1.2.7.4). Catalysed by anaerobic carbon-monoxide dehydrogenase iron sulfur subunit: Epro_0363.
  L-Serine => 5,10-Methylenetetrahydromethanopterin. L-Serine + 5,6,7,8-Tetrahydromethanopterin <=> 5,10-Methylenetetrahydromethanopterin + Glycine + H2O (R09099, EC 2.1.2.1). Catalysed by glycine hydroxymethyltransferase: glyA.
  2-Phospho-D-glycerate <=> 3-Phospho-D-glycerate (R01518, EC 5.4.2.11). Catalysed by 2,3-bisphosphoglycerate-dependent phosphoglycerate mutase: gpmA (Epro_0237).
